Clusters of the STRING functional association network
Organism: Bifidobacterium mongoliense DSM 21395
Each line gives the genes, then the name.

BMON_1712, nrdI, BMON_1709, BMON_1708, BMON_1868 -> Ribonucleoside-diphosphate reductase activity, and Glutaredoxin
BMON_0616, BMON_0617, BMON_0619, adk, BMON_1507 -> Thiamine metabolism, and Aminoacyl-tRNA editing domain
BMON_0615, BMON_0634, BMON_0635, BMON_1289, BMON_1722, BMON_1723, BMON_1725, BMON_1726, BMON_1727, BMON_1728, GCA_000771525_00770, BMON_0925, BMON_0926, BMON_0927, BMON_1370, BMON_1842, BMON_0338, BMON_0337, BMON_0332, BMON_1674, BMON_1678 -> Mixed, incl. GntR, C-terminal, and Glutathione metabolism
BMON_0615, BMON_1722, BMON_1723, BMON_1725, BMON_1726, BMON_1727, BMON_1728, BMON_1842, BMON_0338, BMON_0337, BMON_1674, BMON_1678 -> Mixed, incl. GntR, C-terminal, and Sialidase
BMON_0615, BMON_1723, BMON_1725, BMON_1726, BMON_1727, BMON_1728 -> Mixed, incl. Methyltransferase domain, and Protein of unknown function DUF6020
BMON_1722, BMON_1842, BMON_0338, BMON_0337, BMON_1674, BMON_1678 -> GntR, C-terminal, and Sialidase
BMON_0634, BMON_0635, BMON_1289, BMON_1370, BMON_0332 -> Metallopeptidase activity, and PHP domain
BMON_0281, BMON_0187, BMON_0580, BMON_0603, BMON_0604, BMON_0605, BMON_0606, BMON_0607, BMON_0608, BMON_0609, xerD, smc, BMON_0957, GCA_000771525_00883, BMON_1213, BMON_1214, GCA_000771525_00886, BMON_1216, BMON_0077, BMON_0076, BMON_1648 -> Mixed, incl. Chromosome segregation, and Other glycan degradation
BMON_0281, BMON_0187, BMON_0580, BMON_0957, GCA_000771525_00883, BMON_1213, BMON_1214, GCA_000771525_00886, BMON_1216, BMON_0077, BMON_0076, BMON_1648 -> Mixed, incl. FtsK domain, and Other glycan degradation
BMON_0187, BMON_0580, GCA_000771525_00886, BMON_1216, BMON_0077 -> FtsK domain, and Other glycan degradation
BMON_0607, BMON_0608, BMON_0609, xerD, smc -> Chromosome segregation
BMON_0200, BMON_0199, proC, BMON_0514, BMON_0515, BMON_0516, BMON_0521, BMON_0584, BMON_0585, BMON_1276, BMON_1277, BMON_1278, BMON_1279, BMON_1280, BMON_1300, BMON_1032, BMON_1033, BMON_1034, BMON_1035, BMON_1036, BMON_1037, BMON_1038, BMON_1040, BMON_1042, BMON_1043, BMON_1044, BMON_1045, BMON_1046, BMON_1047, BMON_1048, BMON_1049, BMON_1050, pstB, BMON_1053, BMON_1054, BMON_0898, BMON_0899, luxS, BMON_0075, BMON_0074, BMON_0044, BMON_0043, BMON_0325, BMON_0324, BMON_1687, BMON_1688, BMON_0800 -> Mixed, incl. Signaling, and Phosphate ion transport
BMON_0200, BMON_0199, proC, BMON_0514, BMON_0515, BMON_0516, BMON_1276, BMON_1277, BMON_1278, BMON_1279, BMON_1280, BMON_1032, BMON_1033, BMON_1040, BMON_1042, BMON_1043, BMON_1044, BMON_1045, BMON_1046, BMON_1047, BMON_1048, BMON_1049, BMON_1050, pstB, BMON_0898, BMON_0899, luxS, BMON_0075, BMON_0074, BMON_0044, BMON_0043, BMON_0800 -> Signaling, and Phosphate ion transport
BMON_0200, BMON_0199, proC, BMON_0514, BMON_0515, BMON_0516, BMON_1276, BMON_1277, BMON_1278, BMON_1279, BMON_1280, BMON_1032, BMON_1033, BMON_1045, BMON_1046, BMON_0899, BMON_0075, BMON_0074, BMON_0044, BMON_0043, BMON_0800 -> Phosphorelay signal transduction system, and DedA family
BMON_0200, BMON_0199, BMON_1276, BMON_1277, BMON_1278, BMON_1279, BMON_1280, BMON_1045, BMON_1046, BMON_0899, BMON_0075, BMON_0074, BMON_0800 -> Phosphorelay signal transduction system, and DedA family
BMON_0200, BMON_0199, BMON_1045, BMON_1046, BMON_0899, BMON_0075, BMON_0074, BMON_0800 -> Two-component regulatory system, and His Kinase A (phosphoacceptor) domain
BMON_1276, BMON_1277, BMON_1278, BMON_1279, BMON_1280 -> Mixed, incl. DedA family, and Cellular iron ion homeostasis
proC, BMON_0514, BMON_0515, BMON_0516, BMON_1032, BMON_1033, BMON_0044, BMON_0043 -> Helix_turn_helix, Lux Regulon, and Peptidyl-histidine modification
BMON_1040, BMON_1042, BMON_1043, BMON_1044, BMON_1047, BMON_1048, BMON_1049, BMON_1050, pstB, BMON_0898, luxS -> Phosphate ion transport, and DAHP synthetase I/KDSA
BMON_1040, BMON_1042, BMON_1043, BMON_1044, BMON_1047, luxS -> Mixed, incl. DAHP synthetase I/KDSA, and Thiol protease
BMON_1048, BMON_1049, BMON_1050, pstB, BMON_0898 -> Phosphate ion transport
BMON_0521, BMON_0584, BMON_0585, BMON_1300, BMON_1034, BMON_1035, BMON_1036, BMON_1037, BMON_1038, BMON_1053, BMON_1054, BMON_0325, BMON_0324, BMON_1687, BMON_1688 -> Mixed, incl. Aldo/keto reductase family, and Innate Immune System
BMON_0521, BMON_1034, BMON_1035, BMON_1036, BMON_1037, BMON_1038 -> Mixed, incl. Vitamin B6 metabolism, and Thiol protease
BMON_0584, BMON_0585, BMON_1300, BMON_1053, BMON_1054 -> Aldo/keto reductase family, and Vicinal oxygen chelate (VOC) domain
BMON_1807, BMON_1808, BMON_0995, BMON_0994, BMON_0993, BMON_0991 -> Mixed, incl. Ferritin-like, and Carbon utilization
BMON_0280, BMON_1241, BMON_0841, BMON_0842, BMON_0843, BMON_0844, BMON_0890, BMON_0919, BMON_1396, BMON_1394, BMON_0478, BMON_1116, BMON_0283, BMON_0284, BMON_0687, BMON_0691, BMON_0693, BMON_0436, BMON_0315, BMON_0314, BMON_0309, BMON_0308, BMON_0305, BMON_0304, BMON_0303, BMON_0301, BMON_0296, BMON_0295, BMON_1638, BMON_1639, BMON_1640, BMON_1641, BMON_1642, BMON_1643, BMON_1647, BMON_1653, BMON_1195, BMON_1196, BMON_1197, BMON_1706, BMON_1705, BMON_1704, BMON_1703, BMON_1016, BMON_1015, BMON_1014, BMON_1460, BMON_1459, kup, BMON_1457, BMON_1456, BMON_1455, BMON_1454, BMON_1453 -> Mixed, incl. Mtb iron assimilation by chelation, and Alpha/Beta hydrolase fold
BMON_0280, BMON_1241, BMON_0841, BMON_0842, BMON_0843, BMON_0844, BMON_0890, BMON_0919, BMON_1396, BMON_1394, BMON_1116, BMON_0687, BMON_0691, BMON_0693, BMON_0436, BMON_0315, BMON_0314, BMON_0309, BMON_0308, BMON_0305, BMON_0304, BMON_0303, BMON_0301, BMON_0296, BMON_0295, BMON_1647, BMON_1653, BMON_1195, BMON_1196, BMON_1197, BMON_1706, BMON_1705, BMON_1704, BMON_1703, BMON_1016, BMON_1015, BMON_1014, BMON_1460, BMON_1459, kup, BMON_1457, BMON_1456, BMON_1455, BMON_1454, BMON_1453 -> Mixed, incl. Mtb iron assimilation by chelation, and Alpha/Beta hydrolase fold
BMON_0280, BMON_1241, BMON_0890, BMON_1396, BMON_1394, BMON_0687, BMON_0691, BMON_0693, BMON_0315, BMON_0314, BMON_0309, BMON_0296, BMON_0295, BMON_1647, BMON_1196, BMON_1197, BMON_1706, BMON_1705, BMON_1704, BMON_1703, BMON_1016, BMON_1015, BMON_1014 -> Mixed, incl. Alpha/Beta hydrolase fold, and AMP-binding enzyme
BMON_0280, BMON_0687, BMON_0691, BMON_0693, BMON_0296, BMON_0295, BMON_1647, BMON_1196, BMON_1197, BMON_1706, BMON_1705, BMON_1704, BMON_1703 -> Mixed, incl. AMP-binding enzyme, and DNA-binding HTH domain, TetR-type
BMON_0296, BMON_0295, BMON_1196, BMON_1197, BMON_1706, BMON_1705, BMON_1704, BMON_1703 -> Mixed, incl. DNA-binding HTH domain, TetR-type, and FAD binding
BMON_0280, BMON_0687, BMON_0691, BMON_0693, BMON_1647 -> AMP-binding enzyme
BMON_1241, BMON_0890, BMON_1396, BMON_1394, BMON_0315, BMON_0314, BMON_0309, BMON_1016, BMON_1015, BMON_1014 -> Mixed, incl. Alpha/beta hydrolase fold, and Ubiquinone and other terpenoid-quinone biosynthesis
BMON_1241, BMON_0890, BMON_1396, BMON_1394, BMON_1015 -> Mixed, incl. Putative esterase, and Regulation of transport
BMON_0315, BMON_0314, BMON_0309, BMON_1016, BMON_1014 -> Mixed, incl. Glutamate-cysteine ligase activity, and Peptidase S9, prolyl oligopeptidase, catalytic domain
BMON_0919, BMON_1116, BMON_0436, BMON_0308, BMON_0305, BMON_0304, BMON_0303, BMON_0301, BMON_1653, BMON_1195, BMON_1460, BMON_1459, kup, BMON_1457, BMON_1456, BMON_1455, BMON_1454, BMON_1453 -> Mixed, incl. Mtb iron assimilation by chelation, and Alkylthioltransferase activity
BMON_0919, BMON_1116, BMON_1653, BMON_1195, BMON_1460, BMON_1459, kup, BMON_1457, BMON_1456, BMON_1455, BMON_1454, BMON_1453 -> Mixed, incl. Mtb iron assimilation by chelation, and Alkylthioltransferase activity
BMON_0919, BMON_1195, BMON_1455, BMON_1454, BMON_1453 -> Mtb iron assimilation by chelation, and Alkylthioltransferase activity
BMON_1460, BMON_1459, kup, BMON_1457, BMON_1456 -> Mixed, incl. Glutamine amidotransferase domain, and Protein of unknown function DUF624
BMON_0436, BMON_0308, BMON_0305, BMON_0304, BMON_0303, BMON_0301 -> Mixed, incl. Mtb iron assimilation by chelation, and MarR-type HTH domain
BMON_0478, BMON_1638, BMON_1639, BMON_1640, BMON_1641, BMON_1642, BMON_1643 -> Mixed, incl. Signal peptide processing, and RNA-DNA hybrid ribonuclease activity
